A KEGG organism pathway
Organism: Allorhizobium ampelinum (Prokaryotes > Bacteria > Alphaproteobacteria > Allorhizobium)
Genes are placed on KEGG's reference pathway by orthology. The organism may not use every step.

## Reaction sequence 1
1) Acetyl-CoA + Oxaloacetate <=> Citrate. Citrate + CoA <=> Acetyl-CoA + H2O + Oxaloacetate (R00351, EC 2.3.3.1). Catalysed by citrate synthase: cisY (Avi_2563).
2) Citrate <=> cis-Aconitate. Citrate <=> cis-Aconitate + H2O (R01325, EC 4.2.1.3). Catalysed by aconitate hydratase: acnA (Avi_4187).
3) cis-Aconitate <=> Isocitrate. Isocitrate <=> cis-Aconitate + H2O (R01900, EC 4.2.1.3). Catalysed by aconitate hydratase: acnA.
4) Isocitrate => Glyoxylate. Isocitrate <=> Succinate + Glyoxylate (R00479, EC 4.1.3.1). Catalysed by isocitrate/methylisocitrate lyase: aceA (Avi_0816).
5) Acetyl-CoA + Glyoxylate <=> (S)-Malate. (S)-Malate + CoA <=> Acetyl-CoA + H2O + Glyoxylate (R00472, EC 2.3.3.9). Catalysed by malate synthase: glcB (Avi_0057).
6) (S)-Malate <=> Oxaloacetate. (S)-Malate + NAD+ <=> Oxaloacetate + NADH + H+ (R00342, EC 1.1.1.37). Catalysed by malate dehydrogenase: mdh (Avi_4129).

## Reaction sequence 2
1) Propanoyl-CoA => (S)-Methylmalonyl-CoA. ATP + Propanoyl-CoA + HCO3- <=> ADP + Orthophosphate + (S)-Methylmalonyl-CoA (R01859, EC 6.4.1.3). Catalysed by propionyl-CoA carboxylase alpha subunit: accC (Avi_5683); propionyl-CoA carboxylase beta subunit: Avi_5680; acetyl-CoA/propionyl-CoA/long-chain acyl-CoA carboxylase, biotin carboxylase, biotin carboxyl carrier protein: Avi_5845.
2) (S)-Methylmalonyl-CoA => (R)-Methylmalonyl-CoA. (R)-Methylmalonyl-CoA <=> (S)-Methylmalonyl-CoA (R02765, EC 5.1.99.1). Catalysed by methylmalonyl-CoA/ethylmalonyl-CoA epimerase: gloA (Avi_1733).
3) (R)-Methylmalonyl-CoA <=> Succinyl-CoA (R00833, EC 5.4.99.2). Catalysed by methylmalonyl-CoA mutase: mutA (Avi_5687).

## Further reactions
- Acetyl-CoA => Acetoacetyl-CoA. 2 Acetyl-CoA <=> CoA + Acetoacetyl-CoA (R00238, EC 2.3.1.9). Catalysed by acetyl-CoA C-acetyltransferase: Avi_0598, phbA (Avi_4344), Avi_7411.
- Acetoacetyl-CoA => (R)-3-Hydroxybutanoyl-CoA. (R)-3-Hydroxybutanoyl-CoA + NADP+ <=> Acetoacetyl-CoA + NADPH + H+ (R01977, EC 1.1.1.36). Catalysed by acetoacetyl-CoA reductase: phbB (Avi_4345).
- (2S)-Ethylmalonyl-CoA <=> (2R)-Ethylmalonyl-CoA (R09979, EC 5.1.99.1). Catalysed by methylmalonyl-CoA/ethylmalonyl-CoA epimerase: gloA.
- 2-Phosphoglycolate => Glycolate. 2-Phosphoglycolate + H2O <=> Glycolate + Orthophosphate (R01334, EC 3.1.3.18). Catalysed by phosphoglycolate phosphatase: gph (Avi_2080), Avi_0898, Avi_8278, Avi_2262.
- Glycolate + Oxygen <=> Glyoxylate + Hydrogen peroxide (R00475, EC 1.1.3.15). Catalysed by glycolate dehydrogenase FAD-linked subunit: glcD (Avi_5786), Avi_7674, Avi_7676; glycolate dehydrogenase FAD-binding subunit: glcE (Avi_5788); glycolate dehydrogenase iron-sulfur subunit: glcF (Avi_5789).
- Hydrogen peroxide => Oxygen. 2 Hydrogen peroxide <=> Oxygen + 2 H2O (R00009, EC 1.11.1.6). Catalysed by catalase: catE (Avi_5326).
- Glycine => L-Serine. 5,10-Methylenetetrahydrofolate + Glycine + H2O <=> Tetrahydrofolate + L-Serine (R00945, EC 2.1.2.1). Catalysed by glycine hydroxymethyltransferase: glyA (Avi_1610), Avi_3366.
- Hydroxypyruvate => D-Glycerate. D-Glycerate + NAD+ <=> Hydroxypyruvate + NADH + H+ (R01388, EC 1.1.1.26, 1.1.1.81). Catalysed by glyoxylate reductase: Avi_0314; glyoxylate/hydroxypyruvate reductase: Avi_5861, Avi_0248.
- Hydroxypyruvate => D-Glycerate. D-Glycerate + NADP+ <=> Hydroxypyruvate + NADPH + H+ (R01392, EC 1.1.1.79, 1.1.1.81). Catalysed by glyoxylate/hydroxypyruvate reductase: Avi_5861, Avi_0248.
- Glycine => Ammonia. Glycine + Tetrahydrofolate + NAD+ <=> 5,10-Methylenetetrahydrofolate + Ammonia + CO2 + NADH + H+ (R01221, EC 1.4.1.27). Catalysed by glycine cleavage system P protein (glycine dehydrogenase): gcvP (Avi_2252); dihydrolipoyl dehydrogenase: lpdA (Avi_2120), lpdA (Avi_4116); glycine cleavage system T protein (aminomethyltransferase): gcvT (Avi_2254); glycine cleavage system H protein: gcvH (Avi_2253).
- Formate <=> CO2. Formate + NAD+ <=> H+ + CO2 + NADH (R00519, EC 1.17.1.9). Catalysed by formate dehydrogenase major subunit: fdhA (Avi_4097); formate dehydrogenase iron-sulfur subunit: nuoF (Avi_4098); formate dehydrogenase subunit delta: fdsD (Avi_4095); formate dehydrogenase subunit gamma: nuoE (Avi_4099).
- Glycolate <=> Glyoxylate. Glycolate + NADP+ <=> Glyoxylate + NADPH + H+ (R00465, EC 1.1.1.79). Catalysed by glyoxylate/hydroxypyruvate reductase: Avi_5861, Avi_0248.
- Glycolate => Glyoxylate. Glycolate + Acceptor <=> Glyoxylate + Reduced acceptor (R00476, EC 1.1.99.14). Catalysed by glycolate dehydrogenase FAD-linked subunit: glcD, Avi_7674, Avi_7676; glycolate dehydrogenase FAD-binding subunit: glcE; glycolate dehydrogenase iron-sulfur subunit: glcF.
- Glycolate <=> Glyoxylate. Glycolate + NAD+ <=> Glyoxylate + NADH + H+ (R00717, EC 1.1.1.26). Catalysed by glyoxylate reductase: Avi_0314.
- L-Glutamate => L-Glutamine. ATP + L-Glutamate + Ammonia <=> ADP + Orthophosphate + L-Glutamine (R00253, EC 6.3.1.2). Catalysed by glutamine synthetase: glnA (Avi_0800), glnA (Avi_1406), glnA (Avi_2375), glnA (Avi_3344), glnA (Avi_5752).
- D-Glycerate <=> 2-Hydroxy-3-oxopropanoate. D-Glycerate + NAD+ <=> 2-Hydroxy-3-oxopropanoate + NADH + H+ (R01745, EC 1.1.1.60). Catalysed by 2-hydroxy-3-oxopropionate reductase: Avi_5720, garR (Avi_5035).
- D-Glycerate <=> 2-Hydroxy-3-oxopropanoate. D-Glycerate + NADP+ <=> 2-Hydroxy-3-oxopropanoate + NADPH + H+ (R01747, EC 1.1.1.60). Catalysed by 2-hydroxy-3-oxopropionate reductase: Avi_5720, garR.
- D-Glycerate => 2-Phospho-D-glycerate. D-Glycerate + ATP <=> 2-Phospho-D-glycerate + ADP (R08572, EC 2.7.1.165). Catalysed by glycerate 2-kinase: Avi_9119, Avi_0477.
- Acetate => Acetyl-CoA. ATP + Acetate + CoA <=> AMP + Diphosphate + Acetyl-CoA (R00235, EC 6.2.1.1). Catalysed by acetyl-CoA synthetase: Avi_3985, acs (Avi_4377).
- 4-Hydroxy-2-oxoglutarate <=> Pyruvate + Glyoxylate (R00470, EC 4.1.3.42). Catalysed by 2-dehydro-3-deoxyphosphogluconate aldolase / (4S)-4-hydroxy-2-oxoglutarate aldolase: Avi_3816.
- N-Formylderivatives => Formate. Formamide + H2O <=> Formate + Ammonia (R00524, EC 3.5.1.49). Catalysed by formamidase: Avi_5655.
- N-Formylderivatives => Formate. N-Formyl-L-glutamate + H2O <=> Formate + L-Glutamate (R00525, EC 3.5.1.68). Catalysed by N-formylglutamate deformylase: hutG (Avi_5957).
- N-Formylderivatives => Formate. 10-Formyltetrahydrofolate + H2O <=> Formate + Tetrahydrofolate (R00944, EC 3.5.1.10). Catalysed by formyltetrahydrofolate deformylase: purU (Avi_6011).
- meso-Tartaric acid <=> 2-Hydroxy-3-oxosuccinate. meso-Tartaric acid + NAD+ <=> 2-Hydroxy-3-oxosuccinate + NADH + H+ (R02545, EC 1.1.1.93). Catalysed by tartrate dehydrogenase/decarboxylase / D-malate dehydrogenase: Avi_9120.
- (R,R)-Tartaric acid <=> 2-Hydroxy-3-oxosuccinate. (R,R)-Tartaric acid + NAD+ <=> 2-Hydroxy-3-oxosuccinate + NADH + H+ (R06180, EC 1.1.1.93). Catalysed by tartrate dehydrogenase/decarboxylase / D-malate dehydrogenase: Avi_9120.

## Compounds on the reference map, across all species
Oxygen; CO2; Ammonia; Pyruvate; Acetyl-CoA; L-Glutamate; 2-Oxoglutarate; Hydrogen peroxide; Acetate; Oxaloacetate; Glycine; Succinate; Glyoxylate; Formate; L-Glutamine; L-Serine; Succinyl-CoA; Propanoyl-CoA; Glycerone phosphate; Butanoyl-CoA; (S)-Malate; Citrate; Glycolate; Hydroxypyruvate; 3-Phospho-D-glycerate; Oxalate; D-Glycerate; Glycolaldehyde; Isocitrate; Oxalyl-CoA; Acetoacetyl-CoA; cis-Aconitate; meso-Tartaric acid; 2-Phospho-D-glycerate; (S)-Methylmalonyl-CoA; Formyl-CoA; Crotonoyl-CoA; Pentanoyl-CoA; (R,R)-Tartaric acid; Dihydroxyfumarate; 2-Phosphoglycolate; 4-Hydroxy-2-oxoglutarate; 2-Hydroxy-3-oxopropanoate; D-Ribulose 1,5-bisphosphate; (R)-Methylmalonyl-CoA; Ethylene glycol; Mesaconate; 3-Ethylmalate; 3-Oxalomalate; 3-Propylmalate; Formyl phosphate; 2-Hydroxy-3-oxoadipate; 2-Hydroxy-3-oxosuccinate; trans-2,3-Epoxysuccinate; (R)-3-Hydroxybutanoyl-CoA; L-threo-3-Methylaspartate; L-Malyl-CoA; L-erythro-3-Methylmalyl-CoA; 2-Methylfumaryl-CoA; N-Formylderivatives; (2S)-Ethylmalonyl-CoA; (2S)-Methylsuccinyl-CoA; (2R)-Ethylmalonyl-CoA; D-Ribulose 1-phosphate

This pathway is Glyoxylate and dicarboxylate metabolism - Allorhizobium ampelinum.
KEGG pathway avi00630
Class: Metabolism > Carbohydrate metabolism

## Modules complete in this genome
- Glyoxylate cycle (M00012)
- Propanoyl-CoA metabolism, propanoyl-CoA => succinyl-CoA (M00741)
- Glycine cleavage system (M00621)

## Related pathways
- Glycolysis / Gluconeogenesis; Citrate cycle (TCA cycle); Pentose phosphate pathway; Ascorbate and aldarate metabolism; Fatty acid degradation; Purine metabolism; Alanine, aspartate and glutamate metabolism; Glycine, serine and threonine metabolism; Pyruvate metabolism; Carbon fixation by Calvin cycle; Vitamin B6 metabolism; Nitrogen metabolism
